A KEGG organism pathway
Organism: Winmispira thermophila DSM 6192 (Prokaryotes > Bacteria > Spirochaetota > Winmispira)
Projected from a reference pathway through KEGG orthologs, so not all of it need apply to this organism.

## Genes
- STHERM_c06530: single-stranded-DNA-specific exonuclease [K07462; EC 3.1.-.-]
- STHERM_c13180: single-strand binding protein [K03111]
- recF (STHERM_c00030): DNA replication and repair protein RecF [K03629]
- STHERM_c16370: hypothetical protein [K03584]
- recR (STHERM_c22330): recombination protein RecR [K06187]
- STHERM_c11020: DNA integration/recombination/invertion protein [K03553]
- STHERM_c02410: DNA polymerase I [K02335; EC 2.7.7.7]
- ruvA (STHERM_c11310): holliday junction DNA helicase RuvA [K03550]
- ruvB (STHERM_c11300): holliday junction ATP-dependent DNA helicase RuvB [K03551; EC 5.6.2.4]
- ruvC (STHERM_c11320): crossover junction endodeoxyribonuclease ruvC [K01159; EC 3.1.21.10]
- recG (STHERM_c08070): ATP-dependent DNA helicase RecG [K03655; EC 5.6.2.4]
- STHERM_c08090: DNA polymerase III subunit alpha [K02337; EC 2.7.7.7]
- dnaN (STHERM_c00020): DNA polymerase III, beta subunit [K02338; EC 2.7.7.7]
- STHERM_c22350: hypothetical protein [K02343; EC 2.7.7.7]
- STHERM_c22020: hypothetical protein [K02340; EC 2.7.7.7]
- STHERM_c05420: DNA polymerase III domain protein [K02341; EC 2.7.7.7]
- STHERM_c11930: hypothetical protein [K02342; EC 2.7.7.7]
- STHERM_c18310: primosomal protein N [K04066; EC 5.6.2.4]

Name of this pathway: Homologous recombination - Winmispira thermophila DSM 6192
KEGG pathway sta03440
Class: Genetic Information Processing > Replication and repair
